AGORA2 Candidatus Saccharimonas aalborgensis: Cholesterol metabolism
Organism: Candidatus Saccharimonas aalborgensis
6 reactions and 1 gene.

- Dimethylallyl diphosphate + Isopentenyl diphosphate -> Geranyl diphosphate + Diphosphate in the cytosol. Dimethylallyltranstransferase (EC 2.5.1.1), no gene assigned. Rhea 22411; KEGG R01658; MetaNetX MNXR97512.
- Geranyl diphosphate + Isopentenyl diphosphate -> Farnesyl diphosphate + Diphosphate in the cytosol. Geranyltranstransferase (EC 2.5.1.10), no gene assigned. Rhea 19364; KEGG R02003; MetaNetX MNXR99634.
- Farnesyl diphosphate + Isopentenyl diphosphate -> Diphosphate + trans,trans,cis-Geranylgeranyl diphosphate in the cytosol. Farnesyltranstransferase (Trans, Trans, Cis-Geranylgeranyl Diphosphate-Generating) (EC 2.5.1.-), encoded by Candidatus_Saccharimonas_aalborgensis.RAST.CDS.751. MetaNetX MNXR99666.
- lanosterol -> (S)-2,3-epoxysqualene in the cytosol. (S)-2,3-epoxysqualene synthase (EC 5.4.99.7), no gene assigned. MetaNetX MNXR3256.
- (S)-2,3-epoxysqualene + H2O + NAD+ -> H+ + NADH + O2 + squalene in the cytosol. Squalene epoxidase, endoplasmic reticular (nad[c]), reversed (EC 1.14.13.132), no gene assigned. MetaNetX MNXR81083.
- NADP+ + 2 Diphosphate + squalene -> 2 Farnesyl diphosphate + H+ + NADPH in the cytosol. Farnesyl diphosphate synthase (EC 2.5.1.21), no gene assigned. MetaNetX MNXR55919.